A KEGG organism pathway
Organism: Gluconobacter oxydans H24 (Prokaryotes > Bacteria > Alphaproteobacteria > Gluconobacter)
The steps and any description are KEGG's general ones. This genome's genes are matched to them by orthology.

Reactions
- Lactoyl-CoA => (S)-Lactate. Lactoyl-CoA + Acetate <=> (S)-Lactate + Acetyl-CoA (R05508, EC 2.8.3.1). Catalysed by propionate CoA-transferase: B932_0663.
- Phenylacetonitrile => Phenylacetic acid. Phenylacetonitrile + 2 H2O <=> Phenylacetic acid + Ammonia (R07855, EC 3.5.5.1). Catalysed by nitrilase: B932_2218, B932_3190, B932_3233, B932_3560.

Name of this pathway: Styrene degradation - Gluconobacter oxydans H24
KEGG pathway goh00643
Class: Metabolism > Xenobiotics biodegradation and metabolism
